Peptidyl-diphthamide biosynthesis in Xylaria multiplex

Class: Protein modification. Proteins placed by automatic annotation (unreviewed entries).

Member: diphthine methyl ester synthase (EC 2.1.1.314). Genes: GQX73_g7447 (A0A7C8IKS2)
  2-[(3S)-amino-3-carboxypropyl]-L-histidyl-[translation elongation factor 2] + 4 S-adenosyl-L-methionine = diphthine methyl ester-[translation elongation factor 2] + 4 S-adenosyl-L-homocysteine + 3 H(+) [RHEA:42652]
Member. Genes: GQX73_g4787 (A0A7C8ITN0)
  [3Fe-4S](1+)-[protein] + Fe(2+)-[Dph3] = [3Fe-4S](0)-[protein] + Fe(3+)-[Dph3] [RHEA:71235]
  2 [3Fe-4S](0)-[protein] + 2 Fe(2+)-[Dph3] + NADH = 2 [4Fe-4S](1+)-[protein] + 2 [Dph3] + NAD(+) + H(+) [RHEA:71239]
Other members. Genes: GQX73_g3125 (A0A7C8IRG5)
